# TAF7
Organism: Canis lupus familiaris

Ligands in cell-cell communication lists:
- TAF7: listed by ConnectomeDB2025; inferred from the human pair; PMID 25171406, 20679223, 27068704, 35253643